Organism: Pullulanibacillus camelliae. Proteins placed by automatic annotation (unreviewed entries).

Sub-pathway: CDP-diacylglycerol from sn-glycerol 3-phosphate
Step 3 of 3: phosphatidate cytidylyltransferase (EC 2.7.7.41). Genes: GCM10011391_26350 (A0A8J2YJ92)
  a 1,2-diacyl-sn-glycero-3-phosphate + CTP + H(+) = a CDP-1,2-diacyl-sn-glycerol + diphosphate [RHEA:16229]

Pathway: CDP-diacylglycerol biosynthesis (phospholipid metabolism) in Pullulanibacillus camelliae.
